RNA processing > organelle machinery > pre-mRNA splicing > mitochondrial RNA splicing > group-II intron splicing > splicing factor (mTERF)
Miscanthus sinensis, MapMan bin assignment (PLAZA 5.0)

Identifier: 16.11.4.2.1.5
Parent bin: RNA processing > organelle machinery > pre-mRNA splicing > mitochondrial RNA splicing > group-II intron splicing

Genes assigned to this bin (2):
- Misin07G516200
- Misin08G287300
